# Steroid biosynthesis - Tetraodon nigroviridis (spotted green pufferfish)
KEGG pathway tng00100
Organism: Tetraodon nigroviridis (spotted green pufferfish) (Eukaryotes > Animals > Fishes > other Teleostei)
Genes are placed on KEGG's reference pathway by orthology. The organism may not use every step.
Only part of this genome's gene assignments is listed here.
Class: Metabolism > Lipid metabolism

Cholecalciferol biosynthesis (module M00103, complete in this genome)
Step 1: 7-Dehydrocholesterol => Vitamin D3. 7-Dehydrocholesterol + hn <=> Vitamin D3 (R03311). Non-enzymatic.
Step 2: Vitamin D3 => Calcidiol. Calcidiol + [Oxidized NADPH---hemoprotein reductase] + H2O <=> Vitamin D3 + [Reduced NADPH---hemoprotein reductase] + Oxygen (R03611, EC 1.14.14.24). Catalysed by vitamin D 25-hydroxylase: GSTEN00017808G001.
Step 3: Calcidiol => Calcitriol. Calcidiol + 2 Reduced adrenal ferredoxin + 2 H+ + Oxygen <=> Calcitriol + Oxidized adrenal ferredoxin + H2O (R03610, EC 1.14.15.18). Catalysed by calcidiol 1-monooxygenase (25-hydroxyvitamin D3 1alpha-hydroxylase): GSTEN00033821G001.

Cholesterol biosynthesis, FPP => cholesterol (module M00101, partly present)
Step 1: trans,trans-Farnesyl diphosphate => Presqualene diphosphate. 2 trans,trans-Farnesyl diphosphate <=> Diphosphate + Presqualene diphosphate (R00702, EC 2.5.1.21). Catalysed by farnesyl-diphosphate farnesyltransferase: GSTEN00030353G001.
Step 2: Presqualene diphosphate => Squalene. Presqualene diphosphate + NADPH + H+ <=> Diphosphate + Squalene + NADP+ (R02872, EC 2.5.1.21). Catalysed by farnesyl-diphosphate farnesyltransferase: GSTEN00030353G001.
Step 3: Squalene => (S)-2,3-Epoxysqualene. Squalene + Oxygen + [Reduced NADPH---hemoprotein reductase] <=> (S)-2,3-Epoxysqualene + [Oxidized NADPH---hemoprotein reductase] + H2O (R02874, EC 1.14.14.17). Catalysed by squalene monooxygenase: GSTEN00015617G001.
Step 4: (S)-2,3-Epoxysqualene <=> Lanosterol (R03199, EC 5.4.99.7). Catalysed by lanosterol synthase: GSTEN00029216G001.
Step 5: Lanosterol => 4,4-Dimethyl-5alpha-cholesta-8,14,24-trien-3beta-ol. Lanosterol + 3 [Reduced NADPH---hemoprotein reductase] + 3 Oxygen <=> 4,4-Dimethyl-5alpha-cholesta-8,14,24-trien-3beta-ol + Formate + 3 [Oxidized NADPH---hemoprotein reductase] + 4 H2O (R05640, EC 1.14.14.154). Catalysed by sterol 14alpha-demethylase: GSTEN00032544G001.
Step 6: 4,4-Dimethyl-5alpha-cholesta-8,14,24-trien-3beta-ol => 14-Demethyllanosterol. 14-Demethyllanosterol + NADP+ <=> 4,4-Dimethyl-5alpha-cholesta-8,14,24-trien-3beta-ol + NADPH + H+ (R05639, EC 1.3.1.70). Catalysed by Delta14-sterol reductase: GSTEN00006711G001, GSTEN00020397G001.
Step 7: 14-Demethyllanosterol => 4alpha-Methylzymosterol-4-carboxylate. 14-Demethyllanosterol + 6 Ferrocytochrome b5 + 3 Oxygen + 6 H+ <=> 4alpha-Methylzymosterol-4-carboxylate + 6 Ferricytochrome b5 + 4 H2O (R07509, EC 1.14.18.9). Catalysed by methylsterol monooxygenase: GSTEN00007230G001.
Step 8: 4alpha-Methylzymosterol-4-carboxylate => 3-Keto-4-methylzymosterol. 4alpha-Methylzymosterol-4-carboxylate + NADP+ <=> 3-Keto-4-methylzymosterol + NADPH + H+ + CO2 (R07494, EC 1.1.1.170). Catalysed by sterol-4alpha-carboxylate 3-dehydrogenase (decarboxylating): GSTEN00017071G001.
Step 9: 3-Keto-4-methylzymosterol => 4alpha-Methylzymosterol. 3-Keto-4-methylzymosterol + NADPH + H+ <=> 4alpha-Methylzymosterol + NADP+ (R07495, EC 1.1.1.270). Catalysed by 17beta-estradiol 17-dehydrogenase / 3beta-hydroxysteroid 3-dehydrogenase: GSTEN00024682G001.
Step 10: 4alpha-Methylzymosterol => 4alpha-Carboxy-5alpha-cholesta-8,24-dien-3beta-ol. 4alpha-Methylzymosterol + 6 Ferrocytochrome b5 + 3 Oxygen + 6 H+ <=> 4alpha-Carboxy-5alpha-cholesta-8,24-dien-3beta-ol + 6 Ferricytochrome b5 + 4 H2O (R12403, EC 1.14.18.9). Catalysed by methylsterol monooxygenase: GSTEN00007230G001.
Step 11: 4alpha-Carboxy-5alpha-cholesta-8,24-dien-3beta-ol => Zymosterone. 4alpha-Carboxy-5alpha-cholesta-8,24-dien-3beta-ol + NADP+ <=> Zymosterone + NADPH + H+ + CO2 (R12404, EC 1.1.1.170). Catalysed by sterol-4alpha-carboxylate 3-dehydrogenase (decarboxylating): GSTEN00017071G001.
Step 12: Zymosterone => Zymosterol. Zymosterone + NADPH + H+ <=> Zymosterol + NADP+ (R12405, EC 1.1.1.270). Catalysed by 17beta-estradiol 17-dehydrogenase / 3beta-hydroxysteroid 3-dehydrogenase: GSTEN00024682G001.
Step 13: Zymosterol <=> 5alpha-Cholest-8-en-3beta-ol. Zymosterol + NADPH + H+ <=> 5alpha-Cholest-8-en-3beta-ol + NADP+ (R07498, EC 1.3.1.72). Catalysed by Delta24-sterol reductase: GSTEN00032709G001.
Step 14: 5alpha-Cholest-8-en-3beta-ol => Lathosterol. Reaction R03353.
Step 15: Lathosterol => 7-Dehydrocholesterol. Lathosterol + 2 Ferrocytochrome b5 + Oxygen + 2 H+ <=> 7-Dehydrocholesterol + 2 Ferricytochrome b5 + 2 H2O (R07215, EC 1.14.19.20). Catalysed by Delta7-sterol 5-desaturase: GSTEN00004803G001.
Step 16: 7-Dehydrocholesterol => Cholesterol. Cholesterol + NAD+ <=> 7-Dehydrocholesterol + NADH + H+ (R01451, EC 1.3.1.21). Catalysed by 7-dehydrocholesterol reductase: GSTEN00019198G001, GSTEN00019199G001. Alternatively: Cholesterol + NADP+ <=> 7-Dehydrocholesterol + NADPH + H+ (R01456, EC 1.3.1.21). Catalysed by 7-dehydrocholesterol reductase: GSTEN00019198G001, GSTEN00019199G001.

Further reactions
* Obtusifoliol => 4alpha-Methyl-5alpha-ergosta-8,14,24(28)-trien-3beta-ol. Obtusifoliol + 3 [Reduced NADPH---hemoprotein reductase] + 3 Oxygen <=> 4alpha-Methyl-5alpha-ergosta-8,14,24(28)-trien-3beta-ol + Formate + 3 [Oxidized NADPH---hemoprotein reductase] + 4 H2O (R05731, EC 1.14.14.154). Catalysed by sterol 14alpha-demethylase: GSTEN00032544G001.
* 4alpha-Methyl-5alpha-ergosta-8,14,24(28)-trien-3beta-ol => 4alpha-Methylfecosterol. 4alpha-Methyl-5alpha-ergosta-8,14,24(28)-trien-3beta-ol + NADPH + H+ <=> 4alpha-Methylfecosterol + NADP+ (R07483, EC 1.3.1.70). Catalysed by Delta14-sterol reductase: GSTEN00006711G001, GSTEN00020397G001.
* Delta7-Avenasterol => 5-Dehydroavenasterol. Delta7-Avenasterol + 2 Ferrocytochrome b5 + Oxygen + 2 H+ <=> 5-Dehydroavenasterol + 2 Ferricytochrome b5 + 2 H2O (R07486, EC 1.14.19.20). Catalysed by Delta7-sterol 5-desaturase: GSTEN00004803G001.
* 5-Dehydroavenasterol <=> Isofucosterol (R07487, EC 1.3.1.21). Catalysed by 7-dehydrocholesterol reductase: GSTEN00019198G001, GSTEN00019199G001.
* Isofucosterol => beta-Sitosterol. Isofucosterol + NADPH + H+ <=> beta-Sitosterol + NADP+ (R07488, EC 1.3.1.-). Catalysed by Delta24-sterol reductase: GSTEN00032709G001.
* Episterol => 5-Dehydroepisterol. Episterol + 2 Ferrocytochrome b5 + Oxygen + 2 H+ <=> 5-Dehydroepisterol + 2 Ferricytochrome b5 + 2 H2O (R07491, EC 1.14.19.20). Catalysed by Delta7-sterol 5-desaturase: GSTEN00004803G001.
* 5-Dehydroepisterol <=> 24-Methylenecholesterol (R07492, EC 1.3.1.21). Catalysed by 7-dehydrocholesterol reductase: GSTEN00019198G001, GSTEN00019199G001.
* 24-Methylenecholesterol => Campesterol. 24-Methylenecholesterol + NADPH + H+ <=> Campesterol + NADP+ (R07493, EC 1.3.1.-). Catalysed by Delta24-sterol reductase: GSTEN00032709G001.
* Episterol => 5,7,24(28)-Ergostatrienol. Episterol + 2 Ferrocytochrome b5 + Oxygen + 2 H+ <=> 5,7,24(28)-Ergostatrienol + 2 Ferricytochrome b5 + 2 H2O (R07505). Catalysed by Delta7-sterol 5-desaturase: GSTEN00004803G001.
* 24-Methylenecholesterol => 24-epi-Campesterol. 24-Methylenecholesterol + NADPH + H+ <=> 24-epi-Campesterol + NADP+ (R11096, EC 1.3.1.-). Catalysed by Delta24-sterol reductase: GSTEN00032709G001.
* Lanosterol <=> 24,25-Dihydrolanosterol. Lanosterol + NADPH + H+ <=> 24,25-Dihydrolanosterol + NADP+ (R03689, EC 1.3.1.72). Catalysed by Delta24-sterol reductase: GSTEN00032709G001.
* Lanosterol => 4,4-Dimethyl-5alpha-cholesta-8,14,24-trien-3beta-ol. Lanosterol + 6 Reduced ferredoxin + 6 H+ + 3 Oxygen <=> 4,4-Dimethyl-5alpha-cholesta-8,14,24-trien-3beta-ol + Formate + 6 Oxidized ferredoxin + 4 H2O (R12323, EC 1.14.15.36). Catalysed by sterol 14alpha-demethylase: GSTEN00032544G001.
* 14-Demethyllanosterol <=> 4,4-Dimethyl-5alpha-cholesta-8-en-3beta-ol. 14-Demethyllanosterol + NADPH + H+ <=> 4,4-Dimethyl-5alpha-cholesta-8-en-3beta-ol + NADP+ (R07499, EC 1.3.1.72). Catalysed by Delta24-sterol reductase: GSTEN00032709G001.
* 7-Dehydrodesmosterol <=> 7-Dehydrocholesterol. 7-Dehydrodesmosterol + NADPH + H+ <=> 7-Dehydrocholesterol + NADP+ (R07507, EC 1.3.1.72). Catalysed by Delta24-sterol reductase: GSTEN00032709G001.
* Lathosterol <=> 5alpha-Cholesta-7,24-dien-3beta-ol. Lathosterol + NADP+ <=> 5alpha-Cholesta-7,24-dien-3beta-ol + NADPH + H+ (R05703, EC 1.3.1.72). Catalysed by Delta24-sterol reductase: GSTEN00032709G001.
* Cholesterol <=> Desmosterol. Cholesterol + NADP+ <=> Desmosterol + H+ + NADPH (R01457, EC 1.3.1.72). Catalysed by Delta24-sterol reductase: GSTEN00032709G001.
* Cholesterol <=> Cholesterol ester. Acyl-CoA + Cholesterol <=> CoA + Cholesterol ester (R01461, EC 2.3.1.26). Catalysed by sterol O-acyltransferase: GSTEN00013578G001, GSTEN00028839G001.
* Cholesterol ester => Cholesterol. Cholesterol ester + H2O <=> Cholesterol + Fatty acid (R01462, EC 3.1.1.13). Catalysed by lysosomal acid lipase/cholesteryl ester hydrolase: GSTEN00003897G001; bile salt-stimulated lipase: GSTEN00010236G001.
* Calcidiol => Secalciferol. Calcidiol + 2 Reduced adrenal ferredoxin + 2 H+ + Oxygen <=> Secalciferol + 2 Oxidized adrenal ferredoxin + H2O (R09516, EC 1.14.15.16). Catalysed by vitamin D3 24-hydroxylase: GSTEN00033861G001.
* Calcitriol => Calcitetrol. Calcitriol + 2 Reduced adrenal ferredoxin + 2 H+ + Oxygen <=> Calcitetrol + 2 Oxidized adrenal ferredoxin + H2O (R09515, EC 1.14.15.16). Catalysed by vitamin D3 24-hydroxylase: GSTEN00033861G001.

Modules complete in this genome
* Cholecalciferol biosynthesis (M00103)
